Pathway: Oxidative phosphorylation - Azospirillum thiophilum
KEGG pathway ati00190
Organism: Azospirillum thiophilum (Prokaryotes > Bacteria > Alphaproteobacteria > Azospirillum)
The steps and any description are KEGG's general ones. This genome's genes are matched to them by orthology.
Class: Metabolism > Energy metabolism

Reactions:
* Succinate + Quinone => Fumarate + Hydroquinone. Quinone + Succinate <=> Hydroquinone + Fumarate (R02164, EC 1.3.5.1). Catalysed by succinate dehydrogenase flavoprotein subunit: AL072_03885; succinate dehydrogenase iron-sulfur subunit: AL072_03890; succinate dehydrogenase cytochrome b subunit: AL072_03875; succinate dehydrogenase membrane anchor subunit: AL072_03880.
* Ubiquinone + NADH + H+ => Ubiquinol + NAD+. Ubiquinone + NADH + H+ + 4 H+ <=> Ubiquinol + NAD+ + 4 H+ (R11945, EC 7.1.1.2). Catalysed by NADH-quinone oxidoreductase subunit A: AL072_08185; NADH-quinone oxidoreductase subunit B: AL072_08190; NADH-quinone oxidoreductase subunit C: AL072_08195; NADH-quinone oxidoreductase subunit D: AL072_08200; NADH-quinone oxidoreductase subunit F: AL072_08210; NADH-quinone oxidoreductase subunit G: AL072_08215; NADH-quinone oxidoreductase subunit H: AL072_08220; NADH-quinone oxidoreductase subunit I: AL072_08225; NADH-quinone oxidoreductase subunit J: AL072_08230; NADH-quinone oxidoreductase subunit K: AL072_08235; NADH-quinone oxidoreductase subunit L: AL072_08240; NADH-quinone oxidoreductase subunit M: AL072_08245; NADH-quinone oxidoreductase subunit N: AL072_08250; NADH dehydrogenase (ubiquinone) flavoprotein 2: AL072_08205.

Other genes on the map:
* AL072_14830: ubiquinol-cytochrome C reductase [K00411; EC 7.1.1.8]
* AL072_14835: cytochrome B [K00410, K00412]
* AL072_14840: cytochrome C [K00413]
* AL072_13610: protoheme IX farnesyltransferase [K02257; EC 2.5.1.141]
* AL072_30605: hypothetical protein [K02300]
* AL072_13595: cytochrome B562 [K02276; EC 7.1.1.9]
* AL072_13615: cytochrome C oxidase subunit I [K02274; EC 7.1.1.9]
* AL072_02060: cytochrome B [K15408; EC 7.1.1.9]
* AL072_02055: cytochrome C oxidase subunit II [K02275; EC 7.1.1.9]
* AL072_13620: cytochrome C oxidase subunit II [K02275; EC 7.1.1.9]
* AL072_13600: cytochrome C oxidase assembly protein [K02258]
* AL072_05710: heme A synthase [K02259; EC 1.17.99.9]
* AL072_05675: cytochrome oxidase [K00404; EC 7.1.1.9]
* AL072_21795: hypothetical protein [K00404; EC 7.1.1.9]
* AL072_05680: peptidase S41 [K00405]
* AL072_21800: cytochrome C oxidase [K00405]
* AL072_05685: cytochrome oxidase [K00407]
* AL072_05690: cytochrome C oxidase Cbb3 [K00406]
* AL072_30610: cytochrome o ubiquinol oxidase subunit III [K02299]
* AL072_30615: cytochrome o ubiquinol oxidase subunit I [K02298; EC 7.1.1.3]
* AL072_30620: cytochrome O ubiquinol oxidase [K02297; EC 7.1.1.3]
* AL072_14900: cytochrome D ubiquinol oxidase subunit I [K00425; EC 7.1.1.7]
* AL072_19015: cytochrome d terminal oxidase subunit 1 [K00425; EC 7.1.1.7]
* AL072_14905: ubiquinol oxidase subunit II [K00426; EC 7.1.1.7]
* AL072_19020: cytochrome d ubiquinol oxidase subunit 2 [K00426; EC 7.1.1.7]
* AL072_19025: cytochrome bd biosynthesis protein [K00424; EC 7.1.1.7]
* AL072_06180: cytochrome C [K08738]
* AL072_07820: histidine kinase [K08738]
* AL072_20085: hypothetical protein [K08738]
* AL072_22495: cytochrome C [K08738]
* AL072_26910: hypothetical protein [K08738]
* AL072_06445: ATP F0F1 synthase subunit alpha [K02111; EC 7.1.2.2, 7.2.2.1]
* AL072_06455: ATP synthase F0F1 subunit beta [K02112; EC 7.1.2.2, 7.2.2.1]
* AL072_06450: ATP synthase F0F1 subunit gamma [K02115]
* AL072_06440: ATP synthase subunit delta [K02113]
* AL072_06460: ATP synthase subunit epsilon [K02114]
* AL072_00635: ATP synthase F0F1 subunit A [K02108]
* AL072_00645: ATPase [K02109]
* AL072_00650: ATP synthase subunit B [K02109]
* AL072_03500: inorganic pyrophosphatase [K01507; EC 3.6.1.1]
* AL072_12000: polyphosphate kinase [K00937; EC 2.7.4.1]
* AL072_10110: polyphosphate kinase [K22468; EC 2.7.4.34]

Compounds on the reference map, across all species:
H2O; ATP; NAD+; NADH; Oxygen; ADP; Orthophosphate; Diphosphate; Succinate; H+; Fumarate; Triphosphate

Modules complete in this genome:
* Cytochrome c oxidase, cbb3-type (M00156)
* Cytochrome bd ubiquinol oxidase (M00153)
* Succinate dehydrogenase, prokaryotes (M00149)
* Cytochrome bc1 complex respiratory unit (M00151)
* Cytochrome c oxidase, prokaryotes (M00155)
* Cytochrome o ubiquinol oxidase (M00417)
